One subsystem of EMBL GEMs Alcanivorax borkumensis SK2, a genome-scale metabolic model of Alcanivorax borkumensis SK2: 11 reactions and 10 genes.
The model file names no subsystems; reactions are grouped by the subsystem or pathway that their identifiers have in BiGG, VMH, KEGG or MetaCyc, so a group may be only a fragment of its pathway.

- 7,8-Dihydrofolate + Nicotinamide adenine dinucleotide phosphate ⇌ Nicotinamide adenine dinucleotide phosphate - reduced + Folate in the cytosol. Dihydrofolate reductase, encoded by WP_035461824.1.
- Glycolaldehyde + H2O + Nicotinamide adenine dinucleotide → Glycolate + 2 H+ + Nicotinamide adenine dinucleotide - reduced in the cytosol. Glycolaldehyde dehydrogenase (EC 1.2.1.21), encoded by WP_011589980.1.
- ATP + 2 Amino 4 hydroxy 6 hydroxymethyl 7 8 dihydropteridine → AMP + H+ + 2 Amino 4 hydroxy 6 hydroxymethyl 7 8 dihydropteridine diphosphate in the cytosol. 2-amino-4-hydroxy-6-hydroxymethyldihydropteridine diphosphokinase, encoded by WP_011587634.1.
- 4-Aminobenzoate + 2 Amino 4 hydroxy 6 hydroxymethyl 7 8 dihydropteridine diphosphate → Dihydropteroate + Diphosphate in the cytosol. Dihydropteroate synthase (EC 2.5.1.15), encoded by WP_011587619.1.
- 5,10-Methylenetetrahydrofolate + Nicotinamide adenine dinucleotide phosphate ⇌ 5,10-Methenyltetrahydrofolate + Nicotinamide adenine dinucleotide phosphate - reduced in the cytosol. Methylenetetrahydrofolate dehydrogenase (NADP) (EC 1.5.1.5), encoded by WP_041704932.1.
- H2O + 5,10-Methenyltetrahydrofolate ⇌ 10-Formyltetrahydrofolate + H+ in the cytosol. Methenyltetrahydrofolate cyclohydrolase (EC 3.5.4.9), encoded by WP_041704932.1.
- 10-Formyltetrahydrofolate + H2O → Formate + H+ + 5,6,7,8-Tetrahydrofolate in the cytosol. Formyltetrahydrofolate deformylase (EC 3.5.1.10), encoded by WP_011588844.1.
- H2O + 5,10-Methenyltetrahydrofolate → 5-Formyltetrahydrofolate + H+ in the cytosol. Tetrahydrofolate aminomethyltransferase (EC 2.1.2.10), encoded by WP_011589454.1.
- 5-Formyltetrahydrofolate + H+ → H2O + 5,10-Methenyltetrahydrofolate in the cytosol. Aminomethyltransferase (EC 2.1.2.10), encoded by WP_011589875.1.
- 5,10-Methylenetetrahydrofolate + Nicotinamide adenine dinucleotide → 5,10-Methenyltetrahydrofolate + Nicotinamide adenine dinucleotide - reduced in the cytosol. Methylenetetrahydrofolate dehydrogenase  NAD (EC 1.5.1.15), encoded by WP_041704974.1.
- 2 H+ + 5,10-Methylenetetrahydrofolate + Nicotinamide adenine dinucleotide phosphate - reduced → 5-Methyltetrahydrofolate + Nicotinamide adenine dinucleotide phosphate in the cytosol. 5 10 methylenetetrahydrofolatereductase  NADPH (EC 1.5.1.20), encoded by WP_011589890.1.

Subsystem: Folate Metabolism